Fatty acid degradation - Ammonicoccus fulvus
KEGG pathway afuv00071
Organism: Ammonicoccus fulvus (Prokaryotes > Bacteria > Actinomycetota > Ammonicoccus)
Projected from a reference pathway through KEGG orthologs, so not all of it need apply to this organism.
Class: Metabolism > Lipid metabolism

beta-Oxidation (module M00087, partly present):
Step 1: Palmitoyl-CoA => trans-Hexadec-2-enoyl-CoA. Palmitoyl-CoA + FAD <=> trans-Hexadec-2-enoyl-CoA + FADH2 (R01279, EC 1.3.8.7). Catalysed by acyl-CoA dehydrogenase: AADG42_01655.
Step 2: trans-Hexadec-2-enoyl-CoA <=> (S)-3-Hydroxyhexadecanoyl-CoA. Reaction R04738. No gene is listed for this step.
Step 3: (S)-3-Hydroxyhexadecanoyl-CoA <=> 3-Oxopalmitoyl-CoA. Reaction R04737. No gene is listed for this step.
Step 4: 3-Oxopalmitoyl-CoA <=> Tetradecanoyl-CoA + Acetyl-CoA. Tetradecanoyl-CoA + Acetyl-CoA <=> CoA + 3-Oxopalmitoyl-CoA (R03991, EC 2.3.1.16). Catalysed by acetyl-CoA acyltransferase: AADG42_00625.
Step 5: Tetradecanoyl-CoA => trans-Tetradec-2-enoyl-CoA. Tetradecanoyl-CoA + FAD <=> trans-Tetradec-2-enoyl-CoA + FADH2 (R03990, EC 1.3.8.7). Catalysed by acyl-CoA dehydrogenase: AADG42_01655.
Step 6: trans-Tetradec-2-enoyl-CoA <=> (S)-3-Hydroxytetradecanoyl-CoA. Reaction R04740. No gene is listed for this step.
Step 7: (S)-3-Hydroxytetradecanoyl-CoA <=> 3-Oxotetradecanoyl-CoA. Reaction R04739. No gene is listed for this step.
Step 8: 3-Oxotetradecanoyl-CoA <=> Lauroyl-CoA + Acetyl-CoA. Lauroyl-CoA + Acetyl-CoA <=> CoA + 3-Oxotetradecanoyl-CoA (R03858, EC 2.3.1.16). Catalysed by acetyl-CoA acyltransferase: AADG42_00625.
Step 9: Lauroyl-CoA => 2-trans-Dodecenoyl-CoA. Lauroyl-CoA + FAD <=> 2-trans-Dodecenoyl-CoA + FADH2 (R03857, EC 1.3.8.7). Catalysed by acyl-CoA dehydrogenase: AADG42_01655.
Step 10: 2-trans-Dodecenoyl-CoA <=> (S)-3-Hydroxydodecanoyl-CoA. Reaction R04170. No gene is listed for this step.
Step 11: (S)-3-Hydroxydodecanoyl-CoA <=> 3-Oxododecanoyl-CoA. Reaction R04741. No gene is listed for this step.
Step 12: 3-Oxododecanoyl-CoA <=> Decanoyl-CoA + Acetyl-CoA. Decanoyl-CoA + Acetyl-CoA <=> CoA + 3-Oxododecanoyl-CoA (R04742, EC 2.3.1.16). Catalysed by acetyl-CoA acyltransferase: AADG42_00625.
Step 13: Decanoyl-CoA => trans-Dec-2-enoyl-CoA. Decanoyl-CoA + FAD <=> trans-Dec-2-enoyl-CoA + FADH2 (R04754, EC 1.3.8.7). Catalysed by acyl-CoA dehydrogenase: AADG42_01655.
Step 14: trans-Dec-2-enoyl-CoA <=> (S)-Hydroxydecanoyl-CoA. Reaction R04744. No gene is listed for this step.
Step 15: (S)-Hydroxydecanoyl-CoA <=> 3-Oxodecanoyl-CoA. Reaction R04743. No gene is listed for this step.
Step 16: 3-Oxodecanoyl-CoA <=> Octanoyl-CoA + Acetyl-CoA. Octanoyl-CoA + Acetyl-CoA <=> CoA + 3-Oxodecanoyl-CoA (R03778, EC 2.3.1.16). Catalysed by acetyl-CoA acyltransferase: AADG42_00625.
Step 17: Octanoyl-CoA => trans-Oct-2-enoyl-CoA. Octanoyl-CoA + FAD <=> trans-Oct-2-enoyl-CoA + FADH2 (R03777, EC 1.3.8.7). Catalysed by acyl-CoA dehydrogenase: AADG42_01655.
Step 18: trans-Oct-2-enoyl-CoA <=> (S)-3-Hydroxyoctanoyl-CoA. Reaction R04746. No gene is listed for this step.
Step 19: (S)-3-Hydroxyoctanoyl-CoA <=> 3-Oxooctanoyl-CoA. Reaction R04745. No gene is listed for this step.
Step 20: 3-Oxooctanoyl-CoA <=> Hexanoyl-CoA + Acetyl-CoA. Hexanoyl-CoA + Acetyl-CoA <=> CoA + 3-Oxooctanoyl-CoA (R04747, EC 2.3.1.16). Catalysed by acetyl-CoA acyltransferase: AADG42_00625.
Step 21: Hexanoyl-CoA => trans-Hex-2-enoyl-CoA. Hexanoyl-CoA + FAD <=> trans-Hex-2-enoyl-CoA + FADH2 (R04751, EC 1.3.8.7). Catalysed by acyl-CoA dehydrogenase: AADG42_01655.
Step 22: trans-Hex-2-enoyl-CoA <=> (S)-Hydroxyhexanoyl-CoA. Reaction R04749. No gene is listed for this step.
Step 23: (S)-Hydroxyhexanoyl-CoA <=> 3-Oxohexanoyl-CoA. Reaction R04748. No gene is listed for this step.
Step 24: 3-Oxohexanoyl-CoA <=> Butanoyl-CoA + Acetyl-CoA. Acetyl-CoA + Butanoyl-CoA <=> CoA + 3-Oxohexanoyl-CoA (R01177, EC 2.3.1.16, 2.3.1.9). Catalysed by acetyl-CoA C-acetyltransferase: AADG42_01625, AADG42_08690, AADG42_13455, AADG42_18930; acetyl-CoA acyltransferase: AADG42_00625.
Step 25: Butanoyl-CoA => Crotonoyl-CoA. Butanoyl-CoA + FAD <=> FADH2 + Crotonoyl-CoA (R01175, EC 1.3.8.7). Catalysed by acyl-CoA dehydrogenase: AADG42_01655.
Step 26: Crotonoyl-CoA <=> (S)-3-Hydroxybutanoyl-CoA. Reaction R03026. No gene is listed for this step.
Step 27: (S)-3-Hydroxybutanoyl-CoA <=> Acetoacetyl-CoA. Reaction R01975. No gene is listed for this step.
Step 28: Acetoacetyl-CoA <=> Acetyl-CoA. 2 Acetyl-CoA <=> CoA + Acetoacetyl-CoA (R00238, EC 2.3.1.16, 2.3.1.9). Catalysed by acetyl-CoA C-acetyltransferase: AADG42_01625, AADG42_08690, AADG42_13455, AADG42_18930; acetyl-CoA acyltransferase: AADG42_00625.

Further reactions:
Hexadecanoic acid <=> Palmitoyl-CoA. ATP + Hexadecanoic acid + CoA <=> AMP + Palmitoyl-CoA + Diphosphate (R01280, EC 6.2.1.3). Catalysed by long-chain-fatty-acid---CoA ligase: AADG42_05050, AADG42_06680.
Glutaryl-CoA => Crotonoyl-CoA. Glutaryl-CoA + FAD <=> FADH2 + Crotonoyl-CoA + CO2 (R02487, EC 1.3.8.6). Catalysed by glutaryl-CoA dehydrogenase: AADG42_16800.
Primary alcohol <=> Aldehyde. Primary alcohol + NAD+ <=> Aldehyde + NADH + H+ (R00623, EC 1.1.1.1). Catalysed by alcohol dehydrogenase: AADG42_10740; alcohol dehydrogenase, propanol-preferring: AADG42_06000.
Oxidized rubredoxin => Reduced rubredoxin. 2 Reduced rubredoxin + NAD+ + H+ <=> 2 Oxidized rubredoxin + NADH (R02000, EC 1.18.1.3). Catalysed by 3-phenylpropionate/trans-cinnamate dioxygenase ferredoxin reductase component: AADG42_02125, AADG42_07155.

Modules complete in this genome:
beta-Oxidation, acyl-CoA synthesis (M00086)
